Tetrahydrofolate biosynthesis in Bimuria novae-zelandiae CBS 107.79

Class: Cofactor biosynthesis. Proteins placed by automatic annotation (unreviewed entries).

Sub-pathway: 4-aminobenzoate from chorismate
Step 1 of 2: aminodeoxychorismate synthase (EC 2.6.1.85). Genes: BU23DRAFT_460872 (A0A6A5VMZ9), BU23DRAFT_447370 (A0A6A5VN54)
  chorismate + L-glutamine = 4-amino-4-deoxychorismate + L-glutamate [RHEA:11672]

Sub-pathway: 7,8-dihydrofolate from 2-amino-4-hydroxy-6-hydroxymethyl-7,8-dihydropteridine diphosphate and 4-aminobenzoate
Step 1 of 2: dihydropteroate synthase (EC 2.5.1.15); 2-amino-4-hydroxy-6-hydroxymethyldihydropteridine diphosphokinase (EC 2.7.6.3); dihydroneopterin aldolase (EC 4.1.2.25). Genes: BU23DRAFT_456253 (A0A6A5VKL5)
  (7,8-dihydropterin-6-yl)methyl diphosphate + 4-aminobenzoate = 7,8-dihydropteroate + diphosphate [RHEA:19949]
  6-hydroxymethyl-7,8-dihydropterin + ATP = (7,8-dihydropterin-6-yl)methyl diphosphate + AMP + H(+) [RHEA:11412]
  7,8-dihydroneopterin = 6-hydroxymethyl-7,8-dihydropterin + glycolaldehyde [RHEA:10540]

Not placed at a step:
Other members. Genes: BU23DRAFT_143762 (A0A6A5VHN9)
